# Pantothenate and CoA biosynthesis - Suncus etruscus (white-toothed pygmy shrew)
KEGG pathway setr00770
Organism: Suncus etruscus (white-toothed pygmy shrew) (Eukaryotes > Animals > Mammals > Eulipotyphla)
Genes are placed on KEGG's reference pathway by orthology. The organism may not use every step.
Class: Metabolism > Metabolism of cofactors and vitamins

[Coenzyme A biosynthesis, pantothenate => CoA (module M00120, complete in this genome)]
(1) Pantothenate => D-4'-Phosphopantothenate. ATP + Pantothenate <=> ADP + D-4'-Phosphopantothenate (R03018, EC 2.7.1.33). Catalysed by type II pantothenate kinase: 125995083, 126004266, PANK3 (126010964), PANK2 (126017366).
(2) D-4'-Phosphopantothenate => (R)-4'-Phosphopantothenoyl-L-cysteine. ATP + D-4'-Phosphopantothenate + L-Cysteine <=> AMP + Diphosphate + (R)-4'-Phosphopantothenoyl-L-cysteine (R04230, EC 6.3.2.51). Catalysed by phosphopantothenate---cysteine ligase (ATP): PPCS (126011220), 126028154.
(3) (R)-4'-Phosphopantothenoyl-L-cysteine => Pantetheine 4'-phosphate. (R)-4'-Phosphopantothenoyl-L-cysteine <=> Pantetheine 4'-phosphate + CO2 (R03269, EC 4.1.1.36). Catalysed by phosphopantothenoylcysteine decarboxylase: PPCDC (126015890).
(4) Pantetheine 4'-phosphate <=> Dephospho-CoA. ATP + Pantetheine 4'-phosphate <=> Diphosphate + Dephospho-CoA (R03035, EC 2.7.7.3). Catalysed by phosphopantetheine adenylyltransferase / dephospho-CoA kinase: COASY (126017466).
(5) Dephospho-CoA => CoA. ATP + Dephospho-CoA <=> ADP + CoA (R00130, EC 2.7.1.24). Catalysed by phosphopantetheine adenylyltransferase / dephospho-CoA kinase: COASY.

[Pyrimidine degradation, uracil => beta-alanine, thymine => 3-aminoisobutanoate (module M00046, complete in this genome)]
(1) Uracil <=> 5,6-Dihydrouracil. 5,6-Dihydrouracil + NADP+ <=> Uracil + NADPH + H+ (R00978, EC 1.3.1.2). Catalysed by dihydropyrimidine dehydrogenase (NADP+): DPYD (125997237).
(2) 5,6-Dihydrouracil => 3-Ureidopropionate. 5,6-Dihydrouracil + H2O <=> 3-Ureidopropionate (R02269, EC 3.5.2.2). Catalysed by dihydropyrimidinase: DPYS (126008718).
(3) 3-Ureidopropionate => beta-Alanine. 3-Ureidopropionate + H2O <=> beta-Alanine + CO2 + Ammonia (R00905, EC 3.5.1.6). Catalysed by beta-ureidopropionase: UPB1 (126033700).
(4) New starting compound: Thymine => (R)-5,6-Dihydrothymine. (R)-5,6-Dihydrothymine + NADP+ <=> Thymine + NADPH + H+ (R01415, EC 1.3.1.2). Catalysed by dihydropyrimidine dehydrogenase (NADP+): DPYD.
(5) (R)-5,6-Dihydrothymine => (R)-3-Ureidoisobutyrate. (R)-5,6-Dihydrothymine + H2O <=> (R)-3-Ureidoisobutyrate (R03055, EC 3.5.2.2). Catalysed by dihydropyrimidinase: DPYS.
(6) (R)-3-Ureidoisobutyrate => (R)-3-Amino-2-methylpropanoate. (R)-3-Ureidoisobutyrate + H2O <=> (R)-3-Amino-2-methylpropanoate + CO2 + Ammonia (R04666, EC 3.5.1.6). Catalysed by beta-ureidopropionase: UPB1.

[Further reactions]
L-Valine <=> 3-Methyl-2-oxobutanoic acid. L-Valine + 2-Oxoglutarate <=> 3-Methyl-2-oxobutanoic acid + L-Glutamate (R01214, EC 2.6.1.42). Catalysed by branched-chain amino acid aminotransferase: BCAT1 (126022792), BCAT2 (126027224).
L-Aspartate => beta-Alanine. L-Aspartate <=> beta-Alanine + CO2 (R00489, EC 4.1.1.11). Catalysed by sulfinoalanine decarboxylase / aspartate 1-decarboxylase: GADL1 (125997877), CSAD (126022509).
3-Aminopropanal => beta-Alanine. 3-Aminopropanal + NAD+ + H2O <=> beta-Alanine + NADH + H+ (R00904, EC 1.2.1.3). Catalysed by aldehyde dehydrogenase (NAD+): ALDH3A2 (126013692), ALDH1B1 (126023505), ALDH16A1 (126027186), ALDH2 (126031066).
Pantetheine 4'-phosphate <=> Dephospho-CoA. Dephospho-CoA + H2O <=> Pantetheine 4'-phosphate + AMP (R03036, EC 3.6.1.9). Catalysed by ectonucleotide pyrophosphatase/phosphodiesterase family member 1/3: ENPP1 (126024581), ENPP3 (126024720).
CoA + Apo-[acyl-carrier protein] => Acyl-carrier protein + Adenosine 3',5'-bisphosphate. CoA + Apo-[acyl-carrier protein] <=> Adenosine 3',5'-bisphosphate + Acyl-carrier protein (R01625, EC 2.7.8.-). Catalysed by 4'-phosphopantetheinyl transferase: AASDHPPT (126016060).
Pantetheine => Pantetheine 4'-phosphate. ATP + Pantetheine <=> ADP + Pantetheine 4'-phosphate (R02971, EC 2.7.1.33). Catalysed by type II pantothenate kinase: 125995083, 126004266, PANK3, PANK2.
Pantetheine => Pantothenate. Pantetheine + H2O <=> Pantothenate + Cysteamine (R02973, EC 3.5.1.92). Catalysed by pantetheine hydrolase: VNN1 (126024577).
N-((R)-Pantothenoyl)-L-cysteine => (R)-4'-Phosphopantothenoyl-L-cysteine. ATP + N-((R)-Pantothenoyl)-L-cysteine <=> ADP + (R)-4'-Phosphopantothenoyl-L-cysteine (R04391, EC 2.7.1.33). Catalysed by type II pantothenate kinase: 125995083, 126004266, PANK3, PANK2.

[Modules complete in this genome]
Pyrimidine degradation, uracil => beta-alanine, thymine => 3-aminoisobutanoate (M00046)
Coenzyme A biosynthesis, pantothenate => CoA (M00120)
